A KEGG organism pathway
Organism: Thalassotalea fonticola (Prokaryotes > Bacteria > other Gammaproteobacteria > Thalassotalea)
Genes are placed on KEGG's reference pathway by orthology. The organism may not use every step.
Only part of this genome's gene assignments is listed here.

[Reaction sequence 1]
1) Pimeloyl-[acyl-carrier protein] => 8-Amino-7-oxononanoate. Pimeloyl-[acyl-carrier protein] + L-Alanine <=> 8-Amino-7-oxononanoate + Acyl-carrier protein + CO2 (R10124, EC 2.3.1.47). Catalysed by 8-amino-7-oxononanoate synthase: RI844_04050.
2) New starting compound: Pimeloyl-CoA => 8-Amino-7-oxononanoate. Pimeloyl-CoA + L-Alanine <=> 8-Amino-7-oxononanoate + CoA + CO2 (R03210, EC 2.3.1.47). Catalysed by 8-amino-7-oxononanoate synthase: RI844_04050.
3) 8-Amino-7-oxononanoate => 7,8-Diaminononanoate. S-Adenosyl-L-methionine + 8-Amino-7-oxononanoate <=> S-Adenosyl-4-methylthio-2-oxobutanoate + 7,8-Diaminononanoate (R03231, EC 2.6.1.62). Catalysed by adenosylmethionine---8-amino-7-oxononanoate aminotransferase: bioA (RI844_04060).
4) 7,8-Diaminononanoate => Dethiobiotin. ATP + 7,8-Diaminononanoate + CO2 <=> ADP + Orthophosphate + Dethiobiotin (R03182, EC 6.3.3.3). Catalysed by dethiobiotin synthetase: bioD (RI844_04040).
5) Dethiobiotin => Biotin. Dethiobiotin + Sulfur donor + 2 S-Adenosyl-L-methionine + 2 e- + 2 H+ <=> Biotin + 2 L-Methionine + 2 5'-Deoxyadenosine (R01078, EC 2.8.1.6). Catalysed by biotin synthase: bioB (RI844_04055).

[Reaction sequence 2 (genes listed for only part of it)]
1) Malonyl-[acyl-carrier protein] => Malonyl-[acp] methyl ester. S-Adenosyl-L-methionine + Malonyl-[acyl-carrier protein] <=> S-Adenosyl-L-homocysteine + Malonyl-[acp] methyl ester (R09543, EC 2.1.1.197). Catalysed by malonyl-CoA O-methyltransferase: bioC (RI844_04045).
2) Malonyl-[acp] methyl ester => 3-Ketoglutaryl-[acp] methyl ester. Malonyl-[acp] methyl ester + Malonyl-[acyl-carrier protein] <=> 3-Ketoglutaryl-[acp] methyl ester + CO2 + Acyl-carrier protein (R10115, EC 2.3.1.179, 2.3.1.41). Catalysed by 3-oxoacyl-[acyl-carrier-protein] synthase I: fabB (RI844_19835); 3-oxoacyl-[acyl-carrier-protein] synthase II: fabF (RI844_01660).
3) 3-Ketoglutaryl-[acp] methyl ester => 3-Hydroxyglutaryl-[acp] methyl ester. 3-Ketoglutaryl-[acp] methyl ester + NADPH + H+ <=> 3-Hydroxyglutaryl-[acp] methyl ester + NADP+ (R10116, EC 1.1.1.100). Catalysed by 3-oxoacyl-[acyl-carrier protein] reductase: RI844_01095.
4) 3-Hydroxyglutaryl-[acp] methyl ester => Enoylglutaryl-[acp] methyl ester. 3-Hydroxyglutaryl-[acp] methyl ester <=> Enoylglutaryl-[acp] methyl ester + H2O (R10117, EC 4.2.1.59). Catalysed by 3-hydroxyacyl-[acyl-carrier-protein] dehydratase: fabZ (RI844_06005).
5) Enoylglutaryl-[acp] methyl ester => Glutaryl-[acp] methyl ester. Reaction R10118.
6) Glutaryl-[acp] methyl ester => 3-Ketopimeloyl-[acp] methyl ester. Glutaryl-[acp] methyl ester + Malonyl-[acyl-carrier protein] <=> 3-Ketopimeloyl-[acp] methyl ester + CO2 + Acyl-carrier protein (R10119, EC 2.3.1.179, 2.3.1.41). Catalysed by 3-oxoacyl-[acyl-carrier-protein] synthase I: fabB; 3-oxoacyl-[acyl-carrier-protein] synthase II: fabF.
7) 3-Ketopimeloyl-[acp] methyl ester => 3-Hydroxypimeloyl-[acp] methyl ester. 3-Ketopimeloyl-[acp] methyl ester + NADPH + H+ <=> 3-Hydroxypimeloyl-[acp] methyl ester + NADP+ (R10120, EC 1.1.1.100). Catalysed by 3-oxoacyl-[acyl-carrier protein] reductase: RI844_01095.
8) 3-Hydroxypimeloyl-[acp] methyl ester => Enoylpimeloyl-[acp] methyl ester. 3-Hydroxypimeloyl-[acp] methyl ester <=> Enoylpimeloyl-[acp] methyl ester + H2O (R10121, EC 4.2.1.59). Catalysed by 3-hydroxyacyl-[acyl-carrier-protein] dehydratase: fabZ.
9) Enoylpimeloyl-[acp] methyl ester => Pimeloyl-[acyl-carrier protein] methyl ester. Reaction R10122.
10) Pimeloyl-[acyl-carrier protein] methyl ester => Pimeloyl-[acyl-carrier protein]. Pimeloyl-[acyl-carrier protein] methyl ester + H2O <=> Pimeloyl-[acyl-carrier protein] + Methanol (R09725, EC 3.1.1.85). Catalysed by pimeloyl-[acyl-carrier protein] methyl ester esterase: bioH (RI844_15590).

[Further reactions]
  8-Amino-7-(carboxyamino)nonanoate => Dethiobiotin. 8-Amino-7-(carboxyamino)nonanoate + ATP <=> Dethiobiotin + ADP + Orthophosphate (R12934, EC 6.3.3.3). Catalysed by dethiobiotin synthetase: bioD.
  Biotin => Biotinyl-5'-AMP. ATP + Biotin <=> Diphosphate + Biotinyl-5'-AMP (R01074, EC 6.3.4.15). Catalysed by BirA family transcriptional regulator, biotin operon repressor / biotin---[acetyl-CoA-carboxylase] ligase: birA (RI844_16250).
  Biotinyl-5'-AMP => Holo-[carboxylase]. Biotinyl-5'-AMP + Apo-[carboxylase] <=> AMP + Holo-[carboxylase] (R05145, EC 6.3.4.15). Catalysed by BirA family transcriptional regulator, biotin operon repressor / biotin---[acetyl-CoA-carboxylase] ligase: birA.

This pathway is Biotin metabolism - Thalassotalea fonticola.
KEGG pathway tft00780
Class: Metabolism > Metabolism of cofactors and vitamins

[Modules complete in this genome]
  Biotin biosynthesis, pimeloyl-ACP/CoA => biotin (M00123)
